# Protein modification > phosphorylation > TKL protein kinase superfamily > LRR-VIII protein kinase families > protein kinase (LRR-VIII-2)

Organism: Helianthus annuus
Source: MapMan bin assignment (PLAZA 5.0)

Genes assigned to this bin (43):
HanXRQChr01g0006411 HanXRQChr01g0028671 HanXRQChr02g0031251 HanXRQChr02g0031271 HanXRQChr02g0031281 HanXRQChr02g0037501 HanXRQChr02g0046811 HanXRQChr02g0056031 HanXRQChr02g0056041 HanXRQChr02g0056051 HanXRQChr04g0100221 HanXRQChr04g0116211 HanXRQChr04g0122611 HanXRQChr04g0123571 HanXRQChr04g0123591 HanXRQChr07g0205081 HanXRQChr09g0258651 HanXRQChr10g0279211 HanXRQChr10g0305541 HanXRQChr11g0331091 HanXRQChr11g0331101 HanXRQChr11g0331111 HanXRQChr11g0331141 HanXRQChr11g0335071 HanXRQChr11g0335111
HanXRQChr11g0335131 HanXRQChr11g0335751 HanXRQChr11g0335781 HanXRQChr11g0335791 HanXRQChr11g0343791 HanXRQChr13g0406061 HanXRQChr13g0412061 HanXRQChr13g0412071 HanXRQChr13g0412091 HanXRQChr13g0412141 HanXRQChr14g0439921 HanXRQChr15g0463151 HanXRQChr16g0498651 HanXRQChr16g0498661 HanXRQChr16g0516101 HanXRQChr16g0519441 HanXRQChr16g0519761 HanXRQChr17g0565711

Identifier: 18.4.1.8.2
Parent bin: Protein modification > phosphorylation > TKL protein kinase superfamily > LRR-VIII protein kinase families
